CTP biosynthesis via salvage pathway in Pan troglodytes

Class: Pyrimidine metabolism. Proteins placed by automatic annotation (unreviewed entries).

Sub-pathway: CTP from cytidine
Step 1 of 3: uridine/cytidine kinase (EC 2.7.1.48). Genes: G2HGZ8, UCK2 (H2Q0I7), UCK1 (H2R653), UCKL1 (A0A2I3S2B1)
  uridine + ATP = UMP + ADP + H(+) [RHEA:16825]
  cytidine + ATP = CMP + ADP + H(+) [RHEA:24674]
Step 1 of 3: uridine/cytidine kinase (EC 2.7.1.48). Genes: UCKL1 (K7CT77), UCK2 (A0A2I3SUI6)
  cytidine + ATP = CMP + ADP + H(+) [RHEA:24674]
  uridine + ATP = UMP + ADP + H(+) [RHEA:16825]

Not placed at a step:
Other members. Genes: UCK2 (K7BPC8), UCKL1 (A0A2I3SAB4), UCK1 (A0A2I3SZ82)
